GMP biosynthesis in Vibrio alginolyticus NBRC 15630 = ATCC 17749

Class: Purine metabolism. Proteins placed by automatic annotation (unreviewed entries).

Sub-pathway: GMP from XMP (L-Gln route)
Step 1 of 1: GMP synthase (glutamine-hydrolyzing) (EC 6.3.5.2). Genes: guaA (N646_2773, A0A2I3CFM8)
  XMP + L-glutamine + ATP + H2O = GMP + L-glutamate + AMP + diphosphate + 2 H(+) [RHEA:11680]
